Phospholipid biosynthesis in Anaeromicropila herbilytica TB5

Genome GCF_016591975.1 (Clostridia); 6 of 8 orthologous groups present.

- PlsC, 1-acyl-sn-glycerol-3-phosphate acyltransferase (COG0204; EC 2.3.1.51): bsdtb5_RS00630 (WP_271714128.1, 243 aa), bsdtb5_RS04590 (WP_271714881.1, 236 aa)
- CdsA, CDP-diglyceride synthetase (COG0575; EC 2.7.7.41): bsdtb5_RS14010 (WP_271712599.1, 269 aa)
- Cls, Phosphatidylserine/phosphatidylglycerophosphate/cardiolipin synthase (COG1502; EC 2.7.8.8): bsdtb5_RS09125 (WP_271715709.1, 524 aa)
- Psd, Phosphatidylserine decarboxylase (COG0688; EC 4.1.1.65): bsdtb5_RS03050 (WP_271714583.1, 288 aa)
- PgsA, Phosphatidylglycerophosphate synthase (COG0558; EC 2.7.8.5): bsdtb5_RS11550 (WP_271712136.1, 179 aa), bsdtb5_RS13715 (WP_271712544.1, 180 aa)
- PgpB, Membrane-associated phospholipid phosphatase (COG0671; EC 3.1.3.27): bsdtb5_RS00485 (WP_271714100.1, 607 aa), bsdtb5_RS12465 (WP_271712312.1, 185 aa), bsdtb5_RS13080 (WP_271712427.1, 179 aa)
Not found in this genome: PlsB (COG2937), PgpA (COG1267)
